Murein Biosynthesis in Conexibacter woesei DSM 14684
Subsystem of EMBL GEMs Conexibacter woesei DSM 14684, a genome-scale metabolic model of Conexibacter woesei DSM 14684. It holds 13 reactions and 6 genes.
The model file names no subsystems; reactions are grouped by the subsystem or pathway that their identifiers have in BiGG, VMH, KEGG or MetaCyc, so a group may be only a fragment of its pathway.

- H2O + Two linked disacharide pentapeptide and tripeptide murein units (uncrosslinked, middle of chain) => D-Alanine + Two linked disacharide tetrapeptide and tripeptide murein units (uncrosslinked, middle of chain) in the periplasm. Murein D,D-carboxypeptidase (murein5p3p) (periplasm) (EC 3.4.16.4), encoded by WP_012932092.1 or WP_012933349.1 or WP_012936628.1.
- H2O + Two linked disacharide tetrapeptide and tripeptide murein units (uncrosslinked, middle of chain) => D-Alanine + Two linked disacharide tripeptide murein units (uncrosslinked, middle of chain) in the periplasm. Murein L,D-carboxypeptidase (murein4p3p) (periplasm) (EC 3.4.17.13), no gene assigned.
- 2 Undecaprenyl-diphospho-N-acetylmuramoyl-(N-acetylglucosamine)-L-ala-D-glu-meso-2,6-diaminopimeloyl-D-ala-D-ala [cytosol] => 2 H+ [cytosol] + 2 Undecaprenyl diphosphate [cytosol] + Two linked disacharide pentapeptide murein units (uncrosslinked, middle of chain) [periplasm]. Murein polymerizing transglycosylase, encoded by WP_012935011.1 or WP_081425424.1.
- Two linked disacharide pentapeptide murein units (uncrosslinked, middle of chain) => D-Alanine + Two disacharide linked murein units, pentapeptide crosslinked tetrapeptide (A2pm->D-ala) (middle of chain) in the periplasm. Murein crosslinking transpeptidase 1A:(A2pm->D-ala) (periplasm), encoded by WP_012934131.1.
- H2O + Two disacharide linked murein units, pentapeptide crosslinked tetrapeptide (A2pm->D-ala) (middle of chain) => D-Alanine + Two disacharide linked murein units, tetrapeptide corsslinked tetrapeptide (A2pm->D-ala) (middle of chain) in the periplasm. Murein D,D-carboxypeptidase (murein5px4p) (periplasm) (EC 3.4.16.4), encoded by WP_012932092.1 or WP_012933349.1 or WP_012936628.1.
- Two linked disacharide pentapeptide murein units (uncrosslinked, middle of chain) => D-Alanyl-D-alanine + Two disacharide linked murein units, pentapeptide corsslinked tripeptide (A2pm->A2pm) (middle of chain) in the periplasm. Murein crosslinking transpeptidase 1B:(A2pm->A2pm) (periplasm), encoded by WP_012934131.1.
- H2O + Two disacharide linked murein units, pentapeptide corsslinked tripeptide (A2pm->A2pm) (middle of chain) => D-Alanyl-D-alanine + Two disacharide linked murein units, tripeptide crosslinked tripeptide (A2pm->A2pm) (middle of chain) in the periplasm. Murein L,D-carboxypeptidase (murein5px3p) (periplasm) (EC 3.4.17.13), no gene assigned.
- H2O + Two linked disacharide pentapeptide murein units (uncrosslinked, middle of chain) => D-Alanine + Two linked disacharide pentapeptide and tetrapeptide murein units (uncrosslinked, middle of chain) in the periplasm. Murein D,D-carboxypeptidase (murein5p5p) (periplasm) (EC 3.4.16.4), encoded by WP_012932092.1 or WP_012933349.1 or WP_012936628.1.
- H2O + Two linked disacharide pentapeptide and tetrapeptide murein units (uncrosslinked, middle of chain) => D-Alanine + Two linked disacharide tetrapeptide murein units (uncrosslinked, middle of chain) in the periplasm. Murein D,D-carboxypeptidase (murein5p4p) (periplasm) (EC 3.4.16.4), encoded by WP_012932092.1 or WP_012933349.1 or WP_012936628.1.
- H2O + Two linked disacharide tetrapeptide murein units (uncrosslinked, middle of chain) => D-Alanine + Two linked disacharide tetrapeptide and tripeptide murein units (uncrosslinked, middle of chain) in the periplasm. Murein L,D-carboxypeptidase (murein4p4p) (periplasm) (EC 3.4.17.13), no gene assigned.
- Undecaprenyl-diphospho-N-acetylmuramoyl-(N-acetylglucosamine)-L-ala-D-glu-meso-2,6-diaminopimeloyl-D-ala-D-ala [cytosol] + Two linked disacharide pentapeptide murein units (uncrosslinked, middle of chain) [periplasm] => H+ [cytosol] + Undecaprenyl diphosphate [cytosol] + Three linked disacharide pentapeptide murein units (uncrosslinked, middle of chain) [periplasm]. Murein polymerizing transglycosylase 2 (three linked units), no gene assigned.
- Three linked disacharide pentapeptide murein units (uncrosslinked, middle of chain) => 2 D-Alanine + Three disacharide linked murein units (pentapeptide crosslinked tetrapeptide (A2pm->D-ala) tetrapeptide corsslinked tetrapeptide (A2pm->D-ala)) (middle of chain) in the periplasm. Murein crosslinking transpeptidase 1A:(A2pm->D-ala) (periplasm), encoded by WP_012934131.1.
- H2O + Three disacharide linked murein units (pentapeptide crosslinked tetrapeptide (A2pm->D-ala) tetrapeptide corsslinked tetrapeptide (A2pm->D-ala)) (middle of chain) => D-Alanine + Three disacharide linked murein units (tetrapeptide crosslinked tetrapeptide (A2pm->D-ala) & tetrapeptide corsslinked tetrapeptide (A2pm->D-ala)) (middle of chain) in the periplasm. Murein D,D-carboxypeptidase (murein5px4px4p) (periplasm) (EC 3.4.16.4), encoded by WP_012932092.1 or WP_012933349.1 or WP_012936628.1.